Chorismate biosynthesis in Serpentinimonas raichei

Class: Metabolic intermediate biosynthesis. Proteins placed by automatic annotation (unreviewed entries).

Sub-pathway: chorismate from D-erythrose 4-phosphate and phosphoenolpyruvate
Step 1 of 7: 3-deoxy-7-phosphoheptulonate synthase (EC 2.5.1.54). Genes: aroG (SRAA_0057, A0A060NF47), aroF (SRAA_2370, A0A060NTI5)
  D-erythrose 4-phosphate + phosphoenolpyruvate + H2O = 7-phospho-2-dehydro-3-deoxy-D-arabino-heptonate + phosphate [RHEA:14717]
Step 2 of 7: 3-dehydroquinate synthase (EC 4.2.3.4). Genes: aroB (SRAA_0275, A0A060NMH8)
  7-phospho-2-dehydro-3-deoxy-D-arabino-heptonate = 3-dehydroquinate + phosphate [RHEA:21968]
Step 3 of 7: 3-dehydroquinate dehydratase (EC 4.2.1.10). Genes: aroQ (SRAA_0906, A0A060NIK3)
  3-dehydroquinate = 3-dehydroshikimate + H2O [RHEA:21096]
Step 4 of 7: shikimate dehydrogenase (NADP(+)) (EC 1.1.1.25). Genes: aroE (SRAA_0946, A0A060NIN6)
  shikimate + NADP(+) = 3-dehydroshikimate + NADPH + H(+) [RHEA:17737]
Step 5 of 7: shikimate kinase (EC 2.7.1.71). Genes: aroK (SRAA_0583, A0A060NH93), aroK (SRAA_0274, A0A060NKW0)
  shikimate + ATP = 3-phosphoshikimate + ADP + H(+) [RHEA:13121]
Step 6 of 7: 3-phosphoshikimate 1-carboxyvinyltransferase (EC 2.5.1.19). Genes: cmk (SRAA_1427, A0A060NHC6)
  3-phosphoshikimate + phosphoenolpyruvate = 5-O-(1-carboxyvinyl)-3-phosphoshikimate + phosphate [RHEA:21256]
Step 7 of 7: chorismate synthase (EC 4.2.3.5). Genes: aroC (SRAA_0905, A0A060NPA6)
  5-O-(1-carboxyvinyl)-3-phosphoshikimate = chorismate + phosphate [RHEA:21020]
